A/V-type ATP synthase in Tunicatimonas pelagia NBRC 107804

Genome GCF_030506325.1 (Bacteroidota); 4 of 8 orthologous groups present.

- NtpA, Archaeal/vacuolar-type H+-ATPase catalytic subunit A/Vma1 (COG1155; EC 7.1.2.2): P0M28_RS11590 (WP_302210065.1, 601 aa)
  ATP + H2O + 4 H(+)(in) = ADP + phosphate + 5 H(+)(out)
- NtpB, Archaeal/vacuolar-type H+-ATPase subunit B/Vma2 (COG1156; EC 7.1.2.2): P0M28_RS11585 (WP_302210064.1, 450 aa)
  ATP + H2O + 4 H(+)(in) = ADP + phosphate + 5 H(+)(out)
- NtpI, Archaeal/vacuolar-type H+-ATPase subunit I/STV1 (COG1269; EC 7.1.2.2): P0M28_RS11575 (WP_302210062.1, 609 aa)
  ATP + H2O + 4 H(+)(in) = ADP + phosphate + 5 H(+)(out)
- NtpD, Archaeal/vacuolar-type H+-ATPase subunit D/Vma8 (COG1394; EC 7.1.2.2): P0M28_RS11580 (WP_302210063.1, 198 aa)
  ATP + H2O + 4 H(+)(in) = ADP + phosphate + 5 H(+)(out)
Not found in this genome: NtpE (COG1390), NtpF (COG1436), NtpC (COG1527), NtpH (COG2811)
